Organism: Paenibacillus psychroresistens. Proteins placed by automatic annotation (unreviewed entries).

Sub-pathway: L-leucine from 3-methyl-2-oxobutanoate
Step 1 of 4: 2-isopropylmalate synthase (EC 2.3.3.13). Genes: leuA (EHS13_26145, A0A6B8RSB0)
  3-methyl-2-oxobutanoate + acetyl-CoA + H2O = (2S)-2-isopropylmalate + CoA + H(+) [RHEA:21524]
Step 2 of 4: 3-isopropylmalate dehydratase (EC 4.2.1.33). Genes: leuD (EHS13_18975, A0A6B8RM35), leuC (EHS13_18980, A0A6B8RMP5)
  (2R,3S)-3-isopropylmalate = (2S)-2-isopropylmalate [RHEA:32287]
Step 3 of 4: 3-isopropylmalate dehydrogenase (EC 1.1.1.85). Genes: leuB (EHS13_26130, A0A6B8RWF9)
  (2R,3S)-3-isopropylmalate + NAD(+) = 4-methyl-2-oxopentanoate + CO2 + NADH [RHEA:32271]
Step 4 of 4: branched-chain-amino-acid transaminase (EC 2.6.1.42). Genes: ilvE (EHS13_11210, A0A6B8RG24)
  L-leucine + 2-oxoglutarate = 4-methyl-2-oxopentanoate + L-glutamate [RHEA:18321]
  L-isoleucine + 2-oxoglutarate = (S)-3-methyl-2-oxopentanoate + L-glutamate [RHEA:24801]
  L-valine + 2-oxoglutarate = 3-methyl-2-oxobutanoate + L-glutamate [RHEA:24813]
Step 4 of 4: branched-chain-amino-acid transaminase (EC 2.6.1.42). Genes: EHS13_29155 (A0A6B8RSC7)
  L-isoleucine + 2-oxoglutarate = (S)-3-methyl-2-oxopentanoate + L-glutamate [RHEA:24801]
  L-valine + 2-oxoglutarate = 3-methyl-2-oxobutanoate + L-glutamate [RHEA:24813]
  L-leucine + 2-oxoglutarate = 4-methyl-2-oxopentanoate + L-glutamate [RHEA:18321]

Not placed at a step:
Other members. Genes: EHS13_28290 (A0A6B8RRZ4)

Pathway: L-leucine biosynthesis (amino-acid biosynthesis) in Paenibacillus psychroresistens.
